1-deoxy-D-xylulose 5-phosphate biosynthesis in Poseidonocella pacifica

Class: Metabolic intermediate biosynthesis. Proteins placed by automatic annotation (unreviewed entries).

Sub-pathway: 1-deoxy-D-xylulose 5-phosphate from D-glyceraldehyde 3-phosphate and pyruvate
Step 1 of 1: 1-deoxy-D-xylulose-5-phosphate synthase (EC 2.2.1.7). Genes: dxs (SAMN05421688_2429, A0A1I0XML1)
  D-glyceraldehyde 3-phosphate + pyruvate + H(+) = 1-deoxy-D-xylulose 5-phosphate + CO2 [RHEA:12605]
